Organism: Amycolatopsis xylanica. Proteins placed by automatic annotation (unreviewed entries).

Member: assimilatory sulfite reductase (ferredoxin) (EC 1.8.7.1). Genes: SAMN05421504_11498 (A0A1H3SKW1)
  hydrogen sulfide + 6 oxidized [2Fe-2S]-[ferredoxin] + 3 H2O = sulfite + 6 reduced [2Fe-2S]-[ferredoxin] + 7 H(+) [RHEA:23132]

Pathway: nitrate reduction (assimilation) (nitrogen metabolism) in Amycolatopsis xylanica.
